# RNA biosynthesis > RNA polymerase II-dependent transcription > transcription co-activation > MEDIATOR complex > tail module > component MED5/MED24/MED33

Organism: Aegilops tauschii
Source: MapMan bin assignment (PLAZA 5.0)

Genes assigned to this bin (2):
- AET2Gv20209200
- AET2Gv20548400

Identifier: 15.3.4.4.3.3
Parent bin: RNA biosynthesis > RNA polymerase II-dependent transcription > transcription co-activation > MEDIATOR complex > tail module
